Enterococcus sp. DIV0181

Carbohydrate-active enzymes of this genome, by CAZy family (locus or protein name [GenBank protein]).
Taxonomy ID: 2774776
Lineage: cellular organisms; Bacteria; Bacillati; Bacillota; Bacilli; Lactobacillales; Enterococcaceae; Enterococcus; unclassified Enterococcus
Glycoside Hydrolases (GH) in 62 proteins; GlycosylTransferases (GT) in 26 proteins; Polysaccharide Lyases (PL) in 4 proteins; Carbohydrate Esterases (CE) in 2 proteins; Auxiliary Activitys (AA) in 2 proteins; Carbohydrate-Binding Modules (CBM) in 13 proteins

GH1
  IGJ84_002113 [XUB27282.1]
  IGJ84_001985 [XUB27160.1]
  IGJ84_001442 [XUB26621.1]
  IGJ84_002156 [XUB27325.1]
  IGJ84_001944 [XUB27119.1]
  IGJ84_001357 [XUB26536.1]
  IGJ84_001217 [XUB26396.1]
  IGJ84_000854 [XUB26033.1]
  IGJ84_000438 [XUB25641.1]
  IGJ84_000665 [XUB25864.1]
  IGJ84_002259 [XUB27427.1]
GH2
  IGJ84_001464 [XUB26643.1]
  IGJ84_001463 [XUB26642.1]
GH3
  IGJ84_001497 [XUB26676.1]
  IGJ84_001984 [XUB27159.1]
  IGJ84_001474 [XUB26653.1]
GH4
  IGJ84_000663 [XUB25862.1]
  IGJ84_000253 [XUB25459.1]
  IGJ84_000541 [XUB25744.1]
GH13
  IGJ84_001437 [XUB26616.1]
  IGJ84_001501 [XUB26680.1]
  IGJ84_001293 [XUB26472.1]
  IGJ84_000302 [XUB25508.1]
  IGJ84_000374 [XUB25580.1]
GH16
  IGJ84_000249 [XUB25455.1]
GH18
  IGJ84_000522 [XUB25725.1]
  IGJ84_000761 [XUB25960.1]
GH18+CBM12
  IGJ84_002080 [XUB27249.1]
GH18+CBM5+CBM5
  IGJ84_001573 [XUB26752.1]
GH20
  IGJ84_001420 [XUB26599.1]
GH23
  IGJ84_000873 (fragment) [XUB26052.1]
  IGJ84_000509 [XUB25712.1]
  IGJ84_000954 [XUB26133.1]
GH32
  IGJ84_001300 [XUB26479.1]
GH35
  IGJ84_002292 [XUB27459.1]
  IGJ84_002183 [XUB27352.1]
GH38
  IGJ84_000243 [XUB25449.1]
  IGJ84_000520 [XUB25723.1]
  IGJ84_001296 [XUB26475.1]
  IGJ84_002385 [XUB27549.1]
GH42
  IGJ84_001223 [XUB26402.1]
GH65
  IGJ84_000339 [XUB25545.1]
GH73
  IGJ84_000446 [XUB25649.1]
  IGJ84_000369 [XUB25575.1]
  IGJ84_001712 [XUB26890.1]
GH73+CBM50
  IGJ84_001568 [XUB26747.1]
GH73+CBM50+CBM50+CBM50+CBM50+CBM50+CBM50
  IGJ84_002400 [XUB27564.1]
GH85+CBM32
  IGJ84_001953 [XUB27128.1]
GH88
  IGJ84_002181 [XUB27350.1]
  IGJ84_000214 [XUB25420.1]
  IGJ84_002291 [XUB27458.1]
  IGJ84_001229 [XUB26408.1]
GH92
  IGJ84_002388 [XUB27552.1]
GH94
  IGJ84_001496 [XUB26675.1]
GH125
  IGJ84_002386 [XUB27550.1]
  IGJ84_000521 [XUB25724.1]
GH154
  IGJ84_002294 [XUB27461.1]
  IGJ84_001228 [XUB26407.1]
GH170
  IGJ84_002150 [XUB27319.1]
  IGJ84_000459 [XUB25662.1]
  IGJ84_001583 [XUB26762.1]
GT2
  IGJ84_001085 (fragment) [XUB26264.1]
  IGJ84_002210 [XUB27379.1]
  IGJ84_000224 [XUB25430.1]
  IGJ84_001814 [XUB26991.1]
  IGJ84_002228 [XUB27396.1]
  IGJ84_001086 (fragment) [XUB26265.1]
  IGJ84_001030 [XUB26209.1]
  IGJ84_001817 [XUB26994.1]
  IGJ84_001835 [XUB27012.1]
  IGJ84_001821 [XUB26998.1]
  IGJ84_001833 [XUB27010.1]
  IGJ84_001674 [XUB26852.1]
GT2+GT2
  IGJ84_001823 [XUB27000.1]
GT4
  IGJ84_002072 [XUB27241.1]
  IGJ84_001768 [XUB26945.1]
  IGJ84_001769 [XUB26946.1]
GT26
  IGJ84_002078 [XUB27247.1]
GT28
  IGJ84_001867 [XUB27043.1]
GT51
  IGJ84_000656 [XUB25855.1]
  IGJ84_002382 [XUB27546.1]
  IGJ84_001559 [XUB26738.1]
GT119
  IGJ84_002205 [XUB27374.1]
  IGJ84_001289 [XUB26468.1]
  IGJ84_001288 [XUB26467.1]
  IGJ84_001656 [XUB26834.1]
GTnc
  IGJ84_001834 [XUB27011.1]
PL8
  IGJ84_002190 [XUB27359.1]
PL12
  IGJ84_000218 [XUB25424.1]
  IGJ84_002182 [XUB27351.1]
PL33
  IGJ84_001225 [XUB26404.1]
CE4
  IGJ84_001032 [XUB26211.1]
CE9
  IGJ84_001722 [XUB26900.1]
AA10
  IGJ84_001589 [XUB26768.1]
  IGJ84_002082 [XUB27251.1]
CBM34+GH13
  IGJ84_001485 [XUB26664.1]
CBM50
  IGJ84_000892 [XUB26071.1]
  IGJ84_002070 [XUB27239.1]
  IGJ84_000403 [XUB25606.1]
  IGJ84_001619 [XUB26797.1]
  IGJ84_001028 [XUB26207.1]
CBMnc
  IGJ84_000932 [XUB26111.1]
CBMnc+CBMnc
  IGJ84_002451 [XUB27587.1]